Protein biosynthesis > ribosome biogenesis > large ribosomal subunit (LSU) > LSU proteome > component RPP3
Spirodela polyrhiza, MapMan bin assignment (PLAZA 5.0)

Identifier: 17.1.2.1.48
Parent bin: Protein biosynthesis > ribosome biogenesis > large ribosomal subunit (LSU) > LSU proteome

Genes assigned to this bin (1):
- Spipo5G0001400
